Nucleotides and nucleic acids in Bacillus boroniphilus JCM 21738
Subsystem of EMBL GEMs Bacillus boroniphilus JCM 21738, a genome-scale metabolic model of Bacillus boroniphilus JCM 21738. It holds 7 reactions and 4 genes.
The model file names no subsystems; reactions are grouped by the subsystem or pathway that their identifiers have in BiGG, VMH, KEGG or MetaCyc, so a group may be only a fragment of its pathway.

reaction | equation | compartment | EC | gene rule | PMID
3  nucleotidase  3  AMP | H2O + 3'-AMP -> Adenosine + Phosphate | cytosol | 3.1.3.6 | WP_034331246.1 | -
3  nucleotidase  3  UMP | H2O + 3'-UMP -> Phosphate + Uridine | cytosol | 3.1.3.6 | WP_034331246.1 | -
3  nucleotidase  3  cMP | H2O + 3'-cmp -> Cytidine + Phosphate | cytosol | 3.1.3.6 | WP_034331246.1 | -
3  nucleotidase  guanosine 3  phosphate | H2O + 3'-GMP -> Guanosine + Phosphate | cytosol | 3.1.3.6 | WP_034331246.1 | -
Deoxycytidine kinase | ATP + Deoxycytidine -> ADP + DCMP + H+ | cytosol | 2.7.1.145, 2.7.1.213, 2.7.1.74 | WP_023613351.1 | -
Deoxyinosine kinase | ATP + Deoxyinosine -> ADP + DIMP | cytosol | - | WP_023613350.1 | -
Phosphoribosylaminoimidazole synthetase | ATP + 2-(Formamido)-N1-(5-phospho-D-ribosyl)acetamidine -> ADP + 5-amino-1-(5-phospho-D-ribosyl)imidazole + H+ + Phosphate | cytosol | 6.3.3.1 | WP_023626243.1 | -

Genes: WP_034331246.1, WP_023613351.1, WP_023613350.1, WP_023626243.1